A KEGG organism pathway
Organism: Pseudomonas tremae (Prokaryotes > Bacteria > other Gammaproteobacteria > Pseudomonas)
Derived from the reference map by orthology, which does not show that the pathway is active here.
Only part of this genome's gene assignments is listed here.

[Interactions and regulation (reference wiring, genes placed by orthology)]
  beta-Lactam antibiotics inhibits I9H09_22280 [mrcA], mrdA, I9H09_19320 [ftsI] and I9H09_13160 [oprM].

[Genes]
  nagZ (I9H09_10305): beta-N-acetylhexosaminidase [K01207; EC 3.2.1.52]
  I9H09_19320: penicillin-binding protein 2 [K03587; EC 3.4.16.4]
  I9H09_22280: penicillin-binding protein 1A [K05366; EC 2.4.99.28, 3.4.16.4]
  mrdA (I9H09_14115): penicillin-binding protein 2 [K05515; EC 3.4.16.4]
  mrdA (I9H09_20735): penicillin-binding protein 2 [K05515; EC 3.4.16.4]
  I9H09_13160: efflux transporter outer membrane subunit [K18139]

Name of this pathway: beta-Lactam resistance - Pseudomonas tremae
KEGG pathway ptre01501
Class: Human Diseases > Drug resistance: antimicrobial

The beta-lactam antibiotics are the most widely used group of antibiotics, which exert their effect by interfering with the structural crosslinking of peptidoglycans in bacterial cell walls. Over the past decades, a rapid increase in the number of beta-lactam-resistant clinical isolates is observed. Bacterial resistance to beta-lactam antibiotics can be achieved by any of the following strategies: producing inactivating enzymes called beta-lactamases, altering the beta-lactam targets of penicillin-binding proteins (PBPs), reducing transport of beta-lactams into the periplasmic space via changes in porins, and using the mechanisms for exclusion of beta-lactams by way of efflux pumps. Resistance may result from intrinsic properties of organisms, through gene mutations, and through plasmid- and transposon-specified genes.
